Organism: Oryza sativa Japonica Group
Source: MapMan bin assignment (MapMan store resource 541)

Subgroup 1 (4):
- LOC9271451 (putative UDP-glucuronate:xylan alpha-glucuronosyltransferase 3)
- LOC4329660 (UDP-glucuronate:xylan alpha-glucuronosyltransferase 1)
- LOC4331856 (UDP-glucuronate:xylan alpha-glucuronosyltransferase 2)
- LOC4324841 (UDP-glucuronate:xylan alpha-glucuronosyltransferase 1)

Glucuronoxylan (1):
- LOC4331334 (probable glucuronosyltransferase Os03g0107900)

MapMan bin: Cell wall organisation > hemicellulose > xylan > biosynthesis > glucuronosyltransferase activities
Identifier: 21.2.2.1.2
Parent bin: Cell wall organisation > hemicellulose > xylan > biosynthesis
Child terms with annotated genes: Cell wall organisation > hemicellulose > xylan > biosynthesis > glucuronosyltransferase activities > glucuronosyltransferase (GUX) (4); Cell wall organisation > hemicellulose > xylan > biosynthesis > glucuronosyltransferase activities > glucuronoxylan glucuronosyltransferase (IRX7) (1)
